PTPN6
Organism: Homo sapiens

Predicted complexes listed under this subunit:
1. PTPN2, PTPN6, MUTYH [hu.MAP2]
2. PTPN6, FAM47A, LAIR1 [hu.MAP3]
3. PTPN6, FAM47A, LAIR1, ABCC2 [hu.MAP3]
4. PTPN6, NSUN7 [hu.MAP, hu.MAP2, hu.MAP3]